EMBL GEMs Bacillus abyssalis DSM 25875: Nucleotide Salvage Pathway
Organism: Bacillus abyssalis DSM 25875
99 reactions and 67 genes.
The model file names no subsystems; reactions are grouped by the subsystem or pathway that their identifiers have in BiGG, VMH, KEGG or MetaCyc, so a group may be only a fragment of its pathway.

1. 2',3'-cyclic-nucleotide phosphodiesterase (UMP) (periplasm), EC 3.1.4.16
   2',3'-Cyclic UMP + H2O → 3'-UMP + H+  (periplasm)
   Genes: WP_078414707.1

2. 3'-nucleotidase (UMP) (periplasm), EC 3.1.3.6
   3'-UMP + H2O → Phosphate + Uridine  (periplasm)
   Genes: WP_078414707.1

3. 2',3'-cyclic-nucleotide phosphodiesterase (CMP) (periplasm), EC 3.1.4.16
   2',3'-Cyclic CMP + H2O → 3'-cmp + H+  (periplasm)
   Genes: WP_078414707.1

4. 3'-nucleotidase (CMP) (periplasm), EC 3.1.3.6
   3'-cmp + H2O → Cytidine + Phosphate  (periplasm)
   Genes: WP_078414707.1

5. 2',3'-cyclic-nucleotide phosphodiesterase (AMP) (periplasm), EC 3.1.4.16
   2',3'-Cyclic AMP + H2O → 3'-AMP + H+  (periplasm)
   Genes: WP_078414707.1

6. 3'-nucleotidase (AMP) (periplasm), EC 3.1.3.6
   3'-AMP + H2O → Adenosine + Phosphate  (periplasm)
   Genes: WP_078414707.1

7. 2',3'-cyclic-nucleotide phosphodiesterase (GMP) (periplasm), EC 3.1.4.16
   2',3'-Cyclic GMP + H2O → 3'-GMP + H+  (periplasm)
   Genes: WP_078414707.1

8. 3'-nucleotidase (GMP) (periplasm), EC 3.1.3.6
   3'-GMP + H2O → Guanosine + Phosphate  (periplasm)
   Genes: WP_078414707.1

9. Adenylate kinase, EC 2.7.4.3
   AMP + ATP ⇌ 2 ADP  (cytosol)
   Genes: WP_078409982.1 or WP_078415015.1

10. Adenylate cyclase, EC 4.6.1.1
   ATP → CAMP + Diphosphate  (cytosol)

11. 3',5'-cyclic-nucleotide phosphodiesterase, EC 3.1.4.53
   CAMP + H2O → AMP + H+  (cytosol)
   Genes: WP_078408695.1

12. ATP amine hydrolysis (spontaneous), EC 3.5.4.18
   ATP + H+ + H2O → ITP + Ammonium  (cytosol)
   Genes: none (spontaneous)

13. Nucleoside-triphosphatase (ITP), EC 3.6.1.5
   H2O + ITP → H+ + IDP + Phosphate  (cytosol)
   Genes: WP_078413371.1 or WP_078414070.1

14. Nucleoside triphosphate pyrophosphorylase (itp), EC 3.6.1.8
   H2O + ITP → H+ + IMP + Diphosphate  (cytosol)
   Genes: WP_078413960.1 or WP_078414565.1

15. 5'-nucleotidase (IMP), EC 3.1.3.5
   H2O + IMP → Inosine + Phosphate  (cytosol)
   Genes: WP_078409260.1

16. Purine-nucleoside phosphorylase (Inosine), EC 2.4.2.15
   Inosine + Phosphate ⇌ Hypoxanthine + Alpha-D-Ribose 1-phosphate  (cytosol)
   Genes: WP_078409756.1 or WP_078413660.1

17. Hypoxanthine dehydrogenase, EC 1.17.1.4
   H2O + Hypoxanthine + NAD+ → H+ + NADH + Xanthine  (cytosol)
   Genes: WP_078409825.1 or WP_078409826.1 or WP_078409827.1 or WP_078409828.1 or WP_078414693.1 or (WP_078410096.1 and WP_078410097.1 and WP_078410098.1)

18. Purine-nucleoside phosphorylase (Xanthosine), EC 2.4.2.1
   Phosphate + Xanthosine ⇌ Alpha-D-Ribose 1-phosphate + Xanthine  (cytosol)
   Genes: WP_078409756.1 or WP_078413660.1

19. Purine-nucleoside phosphorylase (Adenosine), EC 2.4.2.1
   Adenosine + Phosphate ⇌ Adenine + Alpha-D-Ribose 1-phosphate  (cytosol)
   Genes: WP_078409756.1 or WP_078413660.1

20. Adenine deaminase, EC 3.5.4.2
   Adenine + H+ + H2O → Hypoxanthine + Ammonium  (cytosol)
   Genes: WP_078408409.1 or WP_078411372.1

21. Hypoxanthine phosphoribosyltransferase (Hypoxanthine), EC 2.4.2.8
   Hypoxanthine + 5-Phospho-alpha-D-ribose 1-diphosphate → IMP + Diphosphate  (cytosol)
   Genes: WP_028397383.1

22. Purine-nucleoside phosphorylase (Deoxyinosine), EC 2.4.2.4
   Deoxyinosine + Phosphate ⇌ 2-Deoxy-D-ribose 1-phosphate + Hypoxanthine  (cytosol)
   Genes: WP_078409756.1 or WP_078413660.1

23. Purine-nucleoside phosphorylase (Deoxyadenosine), EC 2.4.2.1
   Deoxyadenosine + Phosphate ⇌ 2-Deoxy-D-ribose 1-phosphate + Adenine  (cytosol)
   Genes: WP_078409756.1 or WP_078413660.1

24. Purine-nucleoside phosphorylase (Deoxyguanosine), EC 2.4.2.4
   Deoxyguanosine + Phosphate ⇌ 2-Deoxy-D-ribose 1-phosphate + Guanine  (cytosol)
   Genes: WP_078409756.1 or WP_078413660.1

25. Guanine deaminase, EC 3.5.4.3
   Guanine + H+ + H2O → Ammonium + Xanthine  (cytosol)
   Genes: WP_078408525.1

26. Xanthine dehydrogenase, EC 1.17.1.4
   H2O + NAD+ + Xanthine → H+ + NADH + Urate  (cytosol)
   Genes: WP_078409825.1 or WP_078409826.1 or WP_078409827.1 or WP_078409828.1 or WP_078414693.1 or (WP_078410096.1 and WP_078410097.1 and WP_078410098.1)

27. Xanthine phosphoribosyltransferase, EC 2.4.2.8
   5-Phospho-alpha-D-ribose 1-diphosphate + Xanthine → Diphosphate + Xanthosine 5'-phosphate  (cytosol)
   Genes: WP_078409556.1 or WP_078414556.1

28. 5'-nucleotidase (XMP), EC 3.1.3.5
   H2O + Xanthosine 5'-phosphate → Phosphate + Xanthosine  (cytosol)
   Genes: WP_078409260.1 or WP_078409970.1

29. Guanine phosphoribosyltransferase, EC 2.4.2.8
   Guanine + 5-Phospho-alpha-D-ribose 1-diphosphate → GMP + Diphosphate  (cytosol)
   Genes: WP_028397383.1 or WP_078413881.1

30. Guanylate kinase (GMP:ATP), EC 2.7.4.8
   ATP + GMP ⇌ ADP + GDP  (cytosol)
   Genes: WP_078413387.1

31. 5'-nucleotidase (GMP), EC 3.1.3.5
   GMP + H2O → Guanosine + Phosphate  (cytosol)
   Genes: WP_078409260.1 or WP_078409970.1

32. Purine-nucleoside phosphorylase (Guanosine), EC 2.4.2.15
   Guanosine + Phosphate ⇌ Guanine + Alpha-D-Ribose 1-phosphate  (cytosol)
   Genes: WP_078409756.1 or WP_078413660.1

33. Adenine phosphoribosyltransferase, EC 2.4.2.8
   Adenine + 5-Phospho-alpha-D-ribose 1-diphosphate → AMP + Diphosphate  (cytosol)
   Genes: WP_078413881.1

34. Cytosine deaminase, EC 3.5.4.1
   Cytosine + H+ + H2O → Ammonium + Uracil  (cytosol)
   Genes: WP_078408762.1 or WP_078410046.1 or WP_078414712.1

35. Uracil phosphoribosyltransferase, EC 2.4.2.9
   5-Phospho-alpha-D-ribose 1-diphosphate + Uracil → Diphosphate + UMP  (cytosol)
   Genes: WP_078413409.1 or WP_078414419.1

36. 5'-nucleotidase (UMP), EC 3.1.3.5
   H2O + UMP → Phosphate + Uridine  (cytosol)
   Genes: WP_078408885.1 or WP_078409260.1 or WP_078409970.1

37. Uridine kinase  ATPUridine, EC 2.7.1.48
   ATP + Uridine → ADP + H+ + UMP  (cytosol)
   Genes: WP_078413858.1

38. UMP kinase, EC 2.7.4.4
   ATP + UMP ⇌ ADP + UDP  (cytosol)
   Genes: WP_078413230.1 or WP_078413617.1

39. Uridine kinase (GTP:Uridine), EC 2.7.1.48
   GTP + Uridine → GDP + H+ + UMP  (cytosol)
   Genes: WP_078413858.1

40. Cytidylate kinase (CMP), EC 2.7.4.25
   ATP + CMP ⇌ ADP + CDP  (cytosol)
   Genes: WP_078413617.1

41. Nucleoside-diphosphate kinase (ATP:CDP), EC 2.7.4.6
   ATP + CDP ⇌ ADP + CTP  (cytosol)
   Genes: WP_078413562.1

42. Nucleoside-triphosphatase (CTP), EC 3.6.1.5
   CTP + H2O → CDP + H+ + Phosphate  (cytosol)
   Genes: WP_078413371.1

43. Pyruvate kinase(4), EC 2.7.1.40
   CDP + H+ + Phosphoenolpyruvate → CTP + Pyruvate  (cytosol)
   Genes: WP_078410006.1

44. Nucleoside triphosphate pyrophosphorylase (ctp), EC 3.6.1.8
   CTP + H2O → CMP + H+ + Diphosphate  (cytosol)
   Genes: WP_078410118.1 or WP_078414178.1 or WP_078414255.1 or WP_078414565.1

45. Ribonucleoside triphosphate reductase  CTP, EC 1.17.4.2
   CTP + Reduced thioredoxin → DCTP + H2O + Oxidized thioredoxin  (cytosol)
   Genes: WP_078413043.1

46. DCTP deaminase, EC 3.5.4.13
   DCTP + H+ + H2O → DUTP + Ammonium  (cytosol)
   Genes: WP_078410938.1

47. DUTP diphosphatase, EC 3.6.1.23
   DUTP + H2O → DUMP + H+ + Diphosphate  (cytosol)
   Genes: WP_078408915.1

48. 5'-nucleotidase (dUMP), EC 3.1.3.89
   DUMP + H2O → Deoxyuridine + Phosphate  (cytosol)
   Genes: WP_078408885.1 or WP_078409970.1

49. Deoxyuridine kinase (ATP:Deoxyuridine), EC 2.7.1.21
   ATP + Deoxyuridine → ADP + DUMP + H+  (cytosol)
   Genes: WP_078414430.1

50. Uridylate kinase (dUMP), EC 2.7.4.9
   ATP + DUMP ⇌ ADP + DUDP  (cytosol)
   Genes: WP_078413230.1 or WP_078413617.1 or WP_078414542.1

51. Nucleoside-diphosphate kinase (ATP:dUDP), EC 2.7.4.6
   ATP + DUDP ⇌ ADP + DUTP  (cytosol)
   Genes: WP_078413562.1

52. Nucleoside-diphosphate kinase (ATP:dCDP), EC 2.7.4.6
   ATP + DCDP ⇌ ADP + DCTP  (cytosol)
   Genes: WP_078413562.1

53. Nucleoside triphosphate pyrophosphorylase (dctp), EC 3.6.1.65
   DCTP + H2O → DCMP + H+ + Diphosphate  (cytosol)
   Genes: WP_078408915.1 or WP_078410118.1 or WP_078414178.1 or WP_078414255.1 or WP_078414565.1

54. Cytidylate kinase (dCMP), EC 2.7.4.25
   ATP + DCMP ⇌ ADP + DCDP  (cytosol)
   Genes: WP_078413617.1

55. 5'-nucleotidase (dCMP), EC 3.1.3.89
   DCMP + H2O → Deoxycytidine + Phosphate  (cytosol)
   Genes: WP_078409970.1

56. Deoxycytidine deaminase, EC 3.5.4.5
   Deoxycytidine + H+ + H2O → Deoxyuridine + Ammonium  (cytosol)
   Genes: WP_078413811.1

57. Ribonucleoside-diphosphate reductase (CDP), EC 1.17.4.1
   CDP + Reduced thioredoxin → DCDP + H2O + Oxidized thioredoxin  (cytosol)
   Genes: WP_078410146.1 or WP_078413737.1 or (WP_078414119.1 and WP_078414120.1)

58. Diguanylate cyclase
   2 GTP → 2 Diphosphate + Cyclic diguanosine monophosphate  (cytosol)
   Genes: WP_078408760.1 or WP_078408973.1 or WP_078408977.1 or WP_078409085.1 or WP_078409141.1 or WP_078409300.1 or WP_078410127.1 or WP_078410134.1 or WP_078414010.1 or WP_078414840.1

59. GTP diphosphohydrolase, EC 3.6.1.5
   GTP + 2 H2O → GMP + 2 H+ + 2 Phosphate  (cytosol)
   Genes: WP_078414610.1

60. GTP amine hydrolysis (spontaneous)
   GTP + H+ + H2O → Ammonium + XTP  (cytosol)
   Genes: none (spontaneous)

61. Nucleoside triphosphate pyrophosphorylase (xtp), EC 3.6.1.66
   H2O + XTP → H+ + Diphosphate + Xanthosine 5'-phosphate  (cytosol)
   Genes: WP_078413960.1

62. Linear diguanylate phosphodiesterase
   H2O + 5-Phosphoguanylyl(3->5)guanosine → 2 GMP + H+  (cytosol)

63. Nucleoside-diphosphate kinase (ATP:GDP), EC 2.7.4.6
   ATP + GDP ⇌ ADP + GTP  (cytosol)
   Genes: WP_078413562.1

64. Nucleoside-diphosphate kinase (ATP:UDP), EC 2.7.4.6
   ATP + UDP ⇌ ADP + UTP  (cytosol)
   Genes: WP_078413562.1

65. Nucleoside triphosphate pyrophosphorylase (utp), EC 3.6.1.8
   H2O + UTP → H+ + Diphosphate + UMP  (cytosol)
   Genes: WP_078414565.1

66. Ribonucleoside triphosphate reductase  UTP, EC 1.17.4.2
   Reduced thioredoxin + UTP → DUTP + H2O + Oxidized thioredoxin  (cytosol)
   Genes: WP_078413043.1

67. Nicotinate-nucleotide adenylyltransferase, EC 2.7.7.18
   ATP + H+ + Nicotinate D-ribonucleotide ⇌ Deamino-NAD+ + Diphosphate  (cytosol)
   Genes: WP_078414923.1

68. 5'-nucleotidase (CMP), EC 3.1.3.91
   CMP + H2O → Cytidine + Phosphate  (cytosol)
   Genes: WP_078409260.1 or WP_078409970.1

69. Cytidine deaminase, EC 3.5.4.5
   Cytidine + H+ + H2O → Ammonium + Uridine  (cytosol)
   Genes: WP_078413811.1

70. ATP:cytidine 5'-phosphotransferase, EC 2.7.1.48
   ATP + Cytidine → ADP + CMP + H+  (cytosol)
   Genes: WP_078413858.1

71. Cytidine kinase (GTP), EC 2.7.1.48
   Cytidine + GTP → CMP + GDP + H+  (cytosol)
   Genes: WP_078413858.1

72. 5'-nucleotidase (AMP), EC 3.1.3.5
   AMP + H2O → Adenosine + Phosphate  (cytosol)
   Genes: WP_078409260.1 or WP_078409970.1

73. Adenosine kinase, EC 2.7.1.74
   Adenosine + ATP → ADP + AMP + H+  (cytosol)
   Genes: WP_078414533.1

74. Nucleoside-triphosphatase (GTP), EC 3.6.5.6
   GTP + H2O → GDP + H+ + Phosphate  (cytosol)
   Genes: WP_078413371.1

75. Nucleoside triphosphate pyrophosphorylase (gtp), EC 3.6.1.8
   GTP + H2O → GMP + H+ + Diphosphate  (cytosol)
   Genes: WP_078414105.1 or WP_078414565.1

76. Nucleoside triphosphate pyrophosphorylase (atp), EC 3.6.1.8
   ATP + H2O → AMP + H+ + Diphosphate  (cytosol)
   Genes: WP_078414565.1

77. Pyruvate kinase(2), EC 2.7.1.40
   H+ + Phosphoenolpyruvate + UDP → Pyruvate + UTP  (cytosol)
   Genes: WP_078410006.1

78. Pyruvate kinase(3), EC 2.7.1.40
   GDP + H+ + Phosphoenolpyruvate → GTP + Pyruvate  (cytosol)
   Genes: WP_078410006.1

79. Ribonucleoside-diphosphate reductase (ADP), EC 1.17.4.1
   ADP + Reduced thioredoxin → DADP + H2O + Oxidized thioredoxin  (cytosol)
   Genes: WP_078410146.1 or WP_078413737.1 or (WP_078414119.1 and WP_078414120.1)

80. Deoxyadenylate kinase, EC 2.7.4.3
   ATP + DAMP ⇌ ADP + DADP  (cytosol)
   Genes: WP_078409369.1 or WP_078415015.1

81. Nucleoside-diphosphate kinase (ATP:dADP), EC 2.7.4.6
   ATP + DADP ⇌ ADP + DATP  (cytosol)
   Genes: WP_078413562.1

82. DATP amine hydrolysis (spontaneous)
   DATP + H+ + H2O → DITP + Ammonium  (cytosol)
   Genes: none (spontaneous)

83. Nucleoside triphosphate pyrophosphorylase (ditp), EC 3.6.1.66
   DITP + H2O → DIMP + H+ + Diphosphate  (cytosol)
   Genes: WP_078413960.1 or WP_078414565.1

84. 5'-nucleotidase (dIMP)
   DIMP + H2O → Deoxyinosine + Phosphate  (cytosol)

85. Nucleoside triphosphate pyrophosphorylase (datp), EC 3.6.1.19
   DATP + H2O → DAMP + H+ + Diphosphate  (cytosol)
   Genes: WP_078414565.1

86. 5'-nucleotidase (dAMP), EC 3.1.3.89
   DAMP + H2O → Deoxyadenosine + Phosphate  (cytosol)
   Genes: WP_078409970.1

87. Ribonucleoside-diphosphate reductase (GDP), EC 1.17.4.1
   GDP + Reduced thioredoxin → DGDP + H2O + Oxidized thioredoxin  (cytosol)
   Genes: WP_078410146.1 or WP_078413737.1 or (WP_078414119.1 and WP_078414120.1)

88. Deoxyguanylate kinase (dGMP:ATP), EC 2.7.4.8
   ATP + DGMP ⇌ ADP + DGDP  (cytosol)
   Genes: WP_078413387.1

89. Nucleoside-diphosphate kinase (ATP:dGDP), EC 2.7.4.6
   ATP + DGDP ⇌ ADP + DGTP  (cytosol)
   Genes: WP_078413562.1

90. Nucleoside triphosphate pyrophosphorylase (dgtp), EC 3.6.1.19
   DGTP + H2O → DGMP + H+ + Diphosphate  (cytosol)
   Genes: WP_078414105.1 or WP_078414565.1

91. 5'-nucleotidase (dGMP), EC 3.1.3.89
   DGMP + H2O → Deoxyguanosine + Phosphate  (cytosol)
   Genes: WP_078409970.1

92. Ribonucleoside-diphosphate reductase (UDP), EC 1.17.4.1
   Reduced thioredoxin + UDP → DUDP + H2O + Oxidized thioredoxin  (cytosol)
   Genes: WP_078410146.1 or WP_078413737.1 or (WP_078414119.1 and WP_078414120.1)

93. Ribonucleoside triphosphate reductase  ATP, EC 1.17.4.2
   ATP + Reduced thioredoxin → DATP + H2O + Oxidized thioredoxin  (cytosol)
   Genes: WP_078413043.1

94. Ribonucleoside triphosphate reductase  GTP, EC 1.17.4.2
   GTP + Reduced thioredoxin → DGTP + H2O + Oxidized thioredoxin  (cytosol)
   Genes: WP_078413043.1

95. DTMP kinase, EC 2.7.4.9
   ATP + DTMP ⇌ ADP + DTDP  (cytosol)
   Genes: WP_078414542.1

96. Nucleoside-diphosphate kinase (ATP:dTDP), EC 2.7.4.6
   ATP + DTDP ⇌ ADP + DTTP  (cytosol)
   Genes: WP_078413562.1

97. Nucleoside triphosphate pyrophosphorylase (dttp), EC 3.6.1.19
   DTTP + H2O → DTMP + H+ + Diphosphate  (cytosol)
   Genes: WP_078408915.1 or WP_078414565.1

98. 5'-nucleotidase (dTMP), EC 3.1.3.89
   DTMP + H2O → Phosphate + Thymidine  (cytosol)
   Genes: WP_078408885.1 or WP_078409970.1

99. Thymidine kinase (ATP:thymidine), EC 2.7.1.21
   ATP + Thymidine → ADP + DTMP + H+  (cytosol)
   Genes: WP_078414430.1